MapMan bin: Chromatin organisation > chromatin structure > DNA bending > architectural protein (HMG-B)
Species: Pisum sativum
Database: MapMan bin assignment (PLAZA 5.0)
Identifier: 12.1.3.1
Parent bin: Chromatin organisation > chromatin structure > DNA bending

Genes assigned to this bin (14):
Psat0s2083g0160, Psat0s2083g0240, Psat0s2228g0080, Psat2g148160, Psat3g096560, Psat3g107360, Psat3g129760, Psat4g103840, Psat5g009560, Psat5g011640, Psat5g231880, Psat6g240920, Psat7g026240, Psat7g192800
